7,8-dihydroneopterin triphosphate biosynthesis in Thermodesulfatator autotrophicus

Class: Cofactor biosynthesis. Proteins placed by automatic annotation (unreviewed entries).

Sub-pathway: 7,8-dihydroneopterin triphosphate from GTP
Step 1 of 1: GTP cyclohydrolase I (EC 3.5.4.16). Genes: folE2 (TH606_02530, A0A177E8X1)
  GTP + H2O = 7,8-dihydroneopterin 3'-triphosphate + formate + H(+) [RHEA:17473]
